A KEGG organism pathway
Organism: Syntrophus aciditrophicus (Prokaryotes > Bacteria > Thermodesulfobacteriota > Syntrophus)
Genes are placed on KEGG's reference pathway by orthology. The organism may not use every step.

[Reactions]
  Ubiquinone + NADH + H+ => Ubiquinol + NAD+. Ubiquinone + NADH + H+ + 4 H+ <=> Ubiquinol + NAD+ + 4 H+ (R11945, EC 7.1.1.2). Catalysed by NADH-quinone oxidoreductase subunit E: SYN_00153, SYN_00631, SYN_01647, SYN_02425; NADH-quinone oxidoreductase subunit F: SYN_01369, SYN_01648, SYN_02139; NADH-quinone oxidoreductase subunit G: SYN_00630, SYN_02137.

[Other genes on the map]
  SYN_01976: cytochrome d ubiquinol oxidase subunit I [K00425; EC 7.1.1.7]
  SYN_01975: cytochrome d ubiquinol oxidase subunit II [K00426; EC 7.1.1.7]
  SYN_00546: ATP synthase alpha chain [K02111; EC 7.1.2.2, 7.2.2.1]
  SYN_02104: F0F1-type ATP synthase, alpha subunit [K02111; EC 7.1.2.2, 7.2.2.1]
  SYN_00544: ATP synthase beta chain [K02112; EC 7.1.2.2, 7.2.2.1]
  SYN_02096: F0F1-type ATP synthase, beta subunit [K02112; EC 7.1.2.2, 7.2.2.1]
  SYN_00545: ATP synthase gamma chain [K02115]
  SYN_02105: F0F1-type ATP synthase, gamma subunit [K02115]
  SYN_00547: ATP synthase delta chain [K02113]
  SYN_00543: ATP synthase epsilon chain [K02114]
  SYN_02098: F0F1-type ATP synthase, epsilon subunit [K02114]
  SYN_00588: ATP synthase
  SYN_02101: F0F1-type ATP synthase, subunit a [K02108]
  SYN_00548: ATP synthase
  SYN_00549: ATP synthase
  SYN_02103: F0F1-type ATP synthase, subunit b [K02109]
  SYN_02102: F0F1-type ATP synthase, subunit c/Archaeal/vacuolar-type proton-ATPase, subunit K [K02110]
  SYN_02965: ATP synthase

[Compounds on the reference map, across all species]
H2O; ATP; NAD+; NADH; Oxygen; ADP; Orthophosphate; Diphosphate; Succinate; FMN; H+; Fumarate; Ubiquinol; Ubiquinone; Cytochrome c; Triphosphate

This pathway is Oxidative phosphorylation - Syntrophus aciditrophicus.
KEGG pathway sat00190
Class: Metabolism > Energy metabolism

[Modules complete in this genome]
  F-type ATPase, prokaryotes and chloroplasts (M00157)
